A KEGG organism pathway
Organism: Eremothecium cymbalariae (Eukaryotes > Fungi > Ascomycetes > Saccharomycetes)
Derived from the reference map by orthology, which does not show that the pathway is active here.
Only part of this genome's gene assignments is listed here.

Genes:
- Ecym_3450: Hypothetical protein [K03231]
- Ecym_5097: hypothetical protein [K07562]
- Ecym_3097: Hypothetical protein [K07936]
- Ecym_4018: hypothetical protein [K09291]
- Ecym_3270: ubiquitin-conjugating enzyme E2 I [K10577]
- Ecym_6049: hypothetical protein [K12812; EC 5.6.2.7]
- Ecym_6378: hypothetical protein [K12879]
- Ecym_6080: hypothetical protein [K12882]
- Ecym_2246: Hypothetical protein [K12883]
- Ecym_4755: hypothetical protein [K13025; EC 5.6.2.7]
- Ecym_4644: hypothetical protein [K14004]
- Ecym_2373: Hypothetical protein [K14284]
- Ecym_3148: exportin-T [K14288]
- Ecym_8016: exportin-5 [K14289]
- Ecym_2068: Hypothetical protein [K14290]
- Ecym_6149: hypothetical protein [K14293]
- Ecym_2290: Hypothetical protein [K14297]
- Ecym_7149: hypothetical protein [K14298]
- Ecym_2258: Hypothetical protein [K14299]
- Ecym_4045: hypothetical protein [K14300]
- Ecym_3365: Hypothetical protein [K14301]
- Ecym_4564: hypothetical protein [K14303]
- Ecym_1378: hypothetical protein [K14304]
- Ecym_8240: Hypothetical protein [K14306]
- Ecym_8382: Hypothetical protein [K14307]
- Ecym_4436: hypothetical protein [K14308]
- Ecym_8239: Hypothetical protein [K14310]
- Ecym_4674: hypothetical protein [K14312]
- Ecym_4109: hypothetical protein [K14315]
- Ecym_1469: hypothetical protein [K14319]
- Ecym_8169: Hypothetical protein [K14327]
- Ecym_3235: Hypothetical protein [K14543]
- Ecym_6432: importin subunit alpha-6/7 [K15042]
- Ecym_5454: transportin-3 [K15436]
- Ecym_2590: exportin-2 (importin alpha re-exporter) [K18423]
- Ecym_5488: hypothetical protein [K18655; EC 5.6.2.7]
- Ecym_5608: hypothetical protein [K18717]
- Ecym_6173: hypothetical protein [K18718]
- Ecym_2236: Hypothetical protein [K18720]
- Ecym_8342: Hypothetical protein [K18722]
- Ecym_5119: hypothetical protein [K18723]
- Ecym_6073: hypothetical protein [K18725]
- Ecym_5255: hypothetical protein [K18752]
- Ecym_7146: hypothetical protein [K20221]
- Ecym_5663: hypothetical protein [K20222]
- Ecym_4546: hypothetical protein [K20223]
- Ecym_5161: hypothetical protein [K20223]
- Ecym_2594: Hypothetical protein [K20224]
- Ecym_1517: hypothetical protein [K20724]
- Ecym_6207: hypothetical protein [K20724]
- Ecym_8309: importin-11 [K25201]

This pathway is Nucleocytoplasmic transport - Eremothecium cymbalariae.
KEGG pathway erc03013
Class: Genetic Information Processing > Translation
